Valine, leucine and isoleucine degradation - Algibacter luteus
KEGG pathway alut00280
Organism: Algibacter luteus (Prokaryotes > Bacteria > Bacteroidota > Algibacter)
Projected from a reference pathway through KEGG orthologs, so not all of it need apply to this organism.
Only part of this genome's gene assignments is listed here.
Class: Metabolism > Amino acid metabolism

## Propanoyl-CoA metabolism, propanoyl-CoA => succinyl-CoA (module M00741, partly present)
1. Propanoyl-CoA => (S)-Methylmalonyl-CoA. ATP + Propanoyl-CoA + HCO3- <=> ADP + Orthophosphate + (S)-Methylmalonyl-CoA (R01859, EC 6.4.1.3). Catalysed by propionyl-CoA carboxylase beta subunit: O5O44_11540.
2. (S)-Methylmalonyl-CoA <=> (R)-Methylmalonyl-CoA. (R)-Methylmalonyl-CoA <=> (S)-Methylmalonyl-CoA (R02765, EC 5.1.99.1). Catalysed by methylmalonyl-CoA/ethylmalonyl-CoA epimerase: mce (O5O44_01200).
3. (R)-Methylmalonyl-CoA <=> Succinyl-CoA (R00833, EC 5.4.99.2). Catalysed by methylmalonyl-CoA mutase: scpA (O5O44_04640), O5O44_04650.

## Further reactions
  L-Leucine <=> 4-Methyl-2-oxopentanoate. L-Leucine + 2-Oxoglutarate <=> 4-Methyl-2-oxopentanoate + L-Glutamate (R01090, EC 2.6.1.42). Catalysed by branched-chain amino acid aminotransferase: O5O44_06375, O5O44_07565.
  4-Methyl-2-oxopentanoate + Thiamin diphosphate => 3-Methyl-1-hydroxybutyl-ThPP. 4-Methyl-2-oxopentanoate + Thiamin diphosphate <=> 3-Methyl-1-hydroxybutyl-ThPP + CO2 (R07601, EC 1.2.4.4). Catalysed by 2-oxoisovalerate dehydrogenase E1 component: O5O44_09180.
  3-Methyl-1-hydroxybutyl-ThPP + Enzyme N6-(lipoyl)lysine <=> [Dihydrolipoyllysine-residue (2-methylpropanoyl)transferase] S-(3-methylbutanoyl)dihydrolipoyllysine + Thiamin diphosphate (R07602, EC 1.2.4.4). Catalysed by 2-oxoisovalerate dehydrogenase E1 component: O5O44_09180.
  Enzyme N6-(dihydrolipoyl)lysine => Enzyme N6-(lipoyl)lysine. Enzyme N6-(dihydrolipoyl)lysine + NAD+ <=> Enzyme N6-(lipoyl)lysine + NADH + H+ (R07618, EC 1.8.1.4). Catalysed by dihydrolipoyl dehydrogenase: lpdA (O5O44_08065), lpdA (O5O44_11330).
  3-Methylcrotonyl-CoA => 3-Methylglutaconyl-CoA. ATP + 3-Methylcrotonyl-CoA + HCO3- <=> ADP + Orthophosphate + 3-Methylglutaconyl-CoA (R04138, EC 6.4.1.4). Catalysed by 3-methylcrotonyl-CoA carboxylase beta subunit: O5O44_10075.
  (S)-3-Hydroxy-3-methylglutaryl-CoA => Acetoacetate. (S)-3-Hydroxy-3-methylglutaryl-CoA <=> Acetyl-CoA + Acetoacetate (R01360, EC 4.1.3.4). Catalysed by hydroxymethylglutaryl-CoA lyase: O5O44_06910.
  3-Methyl-2-oxobutanoic acid + Thiamin diphosphate => 2-Methyl-1-hydroxypropyl-ThPP. 3-Methyl-2-oxobutanoic acid + Thiamin diphosphate <=> 2-Methyl-1-hydroxypropyl-ThPP + CO2 (R07599, EC 1.2.4.4). Catalysed by 2-oxoisovalerate dehydrogenase E1 component: O5O44_09180.
  2-Methyl-1-hydroxypropyl-ThPP + Enzyme N6-(lipoyl)lysine <=> [Dihydrolipoyllysine-residue (2-methylpropanoyl)transferase] S-(2-methylpropanoyl)dihydrolipoyllysine + Thiamin diphosphate (R07600, EC 1.2.4.4). Catalysed by 2-oxoisovalerate dehydrogenase E1 component: O5O44_09180.
  (S)-3-Methyl-2-oxopentanoic acid + Thiamin diphosphate => 2-Methyl-1-hydroxybutyl-ThPP. (S)-3-Methyl-2-oxopentanoic acid + Thiamin diphosphate <=> 2-Methyl-1-hydroxybutyl-ThPP + CO2 (R07603, EC 1.2.4.4). Catalysed by 2-oxoisovalerate dehydrogenase E1 component: O5O44_09180.
  Enzyme N6-(lipoyl)lysine + 2-Methyl-1-hydroxybutyl-ThPP => [Dihydrolipoyllysine-residue (2-methylpropanoyl)transferase] S-(2-methylbutanoyl)dihydrolipoyllysine + Thiamin diphosphate. 2-Methyl-1-hydroxybutyl-ThPP + Enzyme N6-(lipoyl)lysine <=> [Dihydrolipoyllysine-residue (2-methylpropanoyl)transferase] S-(2-methylbutanoyl)dihydrolipoyllysine + Thiamin diphosphate (R07604, EC 1.2.4.4). Catalysed by 2-oxoisovalerate dehydrogenase E1 component: O5O44_09180.
  2-Methylacetoacetyl-CoA => Propanoyl-CoA + Acetyl-CoA. Propanoyl-CoA + Acetyl-CoA <=> CoA + 2-Methylacetoacetyl-CoA (R00927, EC 2.3.1.16). Catalysed by acetyl-CoA acyltransferase: O5O44_05560.
  Acetyl-CoA <=> Acetoacetyl-CoA. 2 Acetyl-CoA <=> CoA + Acetoacetyl-CoA (R00238, EC 2.3.1.16, 2.3.1.9). Catalysed by acetyl-CoA C-acetyltransferase: O5O44_11260; acetyl-CoA acyltransferase: O5O44_05560.
  (S)-Methylmalonate semialdehyde => Methylmalonate. (S)-Methylmalonate semialdehyde + NAD+ + H2O <=> Methylmalonate + NADH + H+ (R03869, EC 1.2.1.3). Catalysed by aldehyde dehydrogenase (NAD+): O5O44_10590.
  Acetoacetate <=> Acetoacetyl-CoA. Succinyl-CoA + Acetoacetate <=> Succinate + Acetoacetyl-CoA (R00410, EC 2.8.3.5). Catalysed by 3-oxoacid CoA-transferase subunit A: O5O44_01945; 3-oxoacid CoA-transferase subunit B: O5O44_01950.
  L-Valine <=> 3-Methyl-2-oxobutanoic acid. L-Valine + 2-Oxoglutarate <=> 3-Methyl-2-oxobutanoic acid + L-Glutamate (R01214, EC 2.6.1.42). Catalysed by branched-chain amino acid aminotransferase: O5O44_06375, O5O44_07565.
  L-Isoleucine <=> (S)-3-Methyl-2-oxopentanoic acid. L-Isoleucine + 2-Oxoglutarate <=> (S)-3-Methyl-2-oxopentanoic acid + L-Glutamate (R02199, EC 2.6.1.42). Catalysed by branched-chain amino acid aminotransferase: O5O44_06375, O5O44_07565.
